Organism: Suillus luteus UH-Slu-Lm8-n1. Proteins placed by automatic annotation (unreviewed entries).

Member: diacylglycerol O-acyltransferase (EC 2.3.1.20). Genes: CY34DRAFT_813540 (A0A0D0AH24)
  an acyl-CoA + a 1,2-diacyl-sn-glycerol = a triacyl-sn-glycerol + CoA [RHEA:10868]

Pathway: triacylglycerol biosynthesis (glycerolipid metabolism) in Suillus luteus UH-Slu-Lm8-n1.
